AGORA2 Helicobacter pylori 26695: Purine synthesis
Organism: Helicobacter pylori 26695
11 reactions and 3 genes.
Reactions are grouped by the subsystem they have in other AGORA2 strains.

reaction | equation | compartment | EC | gene rule | PMID
ADSL1r: adenylsuccinate lyase | N6-(1,2-Dicarboxyethyl)-AMP <=> AMP + Fumarate | cytoplasm | 4.3.2.2 | 85962.8.peg.1162 | -
ADSL2r: adenylosuccinate lyase | (S)-2-[5-Amino-1-(5-phospho-D-ribosyl)imidazole-4-carboxamido]succinate <=> 5-Amino-1-(5-Phospho-D-ribosyl)imidazole-4-carboxamide + Fumarate | cytoplasm | 4.3.2.2 | 85962.8.peg.1162 | -
AICART: Phosphoribosylaminoimidazolecarboxamide Formyltransferase | 10-Formyltetrahydrofolate + 5-Amino-1-(5-Phospho-D-ribosyl)imidazole-4-carboxamide <=> 5-Formamido-1-(5-phospho-D-ribosyl)imidazole-4-carboxamide + 5,6,7,8-Tetrahydrofolate | cytoplasm | 2.1.2.3 | - | -
IMPC: IMP Cyclohydrolase | H2O + IMP <=> 5-Formamido-1-(5-phospho-D-ribosyl)imidazole-4-carboxamide | cytoplasm | 2.1.2.3, 3.5.4.10 | - | -
GLUPRT: Glutamine Phosphoribosyldiphosphate Amidotransferase | L-glutamine + H2O + 5-Phospho-alpha-D-ribose 1-diphosphate => L-glutamate + Diphosphate + 5-Phospho-beta-D-ribosylamine | cytoplasm | 2.4.2.14 | - | -
PRAGS: phosphoribosylglycinamide synthetase | ATP + Glycine + 5-Phospho-beta-D-ribosylamine => ADP + N1-(5-Phospho-D-ribosyl)glycinamide + H+ + phosphate | cytoplasm | 6.3.4.13 | 85962.8.1275.peg | -
GARFTi: phosphoribosylglycinamide formyltransferase, irreversible | 10-Formyltetrahydrofolate + N1-(5-Phospho-D-ribosyl)glycinamide => N2-Formyl-N1-(5-phospho-D-ribosyl)glycinamide + H+ + 5,6,7,8-Tetrahydrofolate | cytoplasm | 2.1.2.2 | - | -
PRFGS: Phosphoribosylformylglycinamidine Synthase | ATP + N2-Formyl-N1-(5-phospho-D-ribosyl)glycinamide + L-glutamine + H2O => ADP + 2-(Formamido)-N1-(5-phospho-D-ribosyl)acetamidine + L-glutamate + H+ + phosphate | cytoplasm | 6.3.5.3 | - | -
PRAIS: phosphoribosylaminoimidazole synthase | ATP + 2-(Formamido)-N1-(5-phospho-D-ribosyl)acetamidine => ADP + 5-amino-1-(5-phospho-D-ribosyl)imidazole + 2 H+ + phosphate | cytoplasm | 6.3.3.1 | 85962.8.1162_11.peg | -
AIRC4: Phosphoribosylaminoimidazole carboxylase | 5-amino-1-(5-phospho-D-ribosyl)imidazole + ATP + Bicarbonate => 5-amino-1-(5-phospho-D-ribosyl)imidazole-4-carboxylate + ADP + H+ + phosphate | cytoplasm | 4.1.1.21 | - | -
PRASCSi: phosphoribosylaminoimidazolesuccinocarboxamide synthase | 5-amino-1-(5-phospho-D-ribosyl)imidazole-4-carboxylate + L-aspartate + ATP => (S)-2-[5-Amino-1-(5-phospho-D-ribosyl)imidazole-4-carboxamido]succinate + ADP + H+ + phosphate | cytoplasm | 6.3.2.6 | - | -